L-tyrosine biosynthesis in Xenorhabdus bovienii str. kraussei Quebec

Class: Amino-acid biosynthesis. Proteins placed by automatic annotation (unreviewed entries).

Sub-pathway: (4-hydroxyphenyl)pyruvate from prephenate (NAD(+) route)
Step 1 of 1: prephenate dehydrogenase (EC 1.3.1.12); chorismate mutase (EC 5.4.99.5). Genes: tyrA (XBKQ1_2380008, A0A077PFM8)
  prephenate + NAD(+) = 3-(4-hydroxyphenyl)pyruvate + CO2 + NADH [RHEA:13869]
  chorismate = prephenate [RHEA:13897]
